EMBL GEMs Streptomyces leeuwenhoekii C34 DSM 42122 NRRL B 24963: Vitamins and Cofactor Biosynthesis
Organism: Streptomyces leeuwenhoekii C34 DSM 42122 NRRL B 24963
10 reactions and 10 genes.
The model file names no subsystems; reactions are grouped by the subsystem or pathway that their identifiers have in BiGG, VMH, KEGG or MetaCyc, so a group may be only a fragment of its pathway.

1. Acyl Carrier Protein Synthase (ACPS), EC 3.6.1.-
   CoA + H2O -> 2 H+ + Pantetheine 4'-phosphate + Adenosine 3',5'-bisphosphate  (cytosol)
   Genes: WP_029382549.1

2. Futalosine synthase (FUTS)
   Chorismate + H+ + IMP + Phosphoenolpyruvate -> CO2 + 2 Phosphate + Pyruvate + Futalosine  (cytosol)
   Genes: WP_029381079.1

3. Futalosine hydrolase (FUTH), EC 3.2.2.26
   H2O + Futalosine -> Hypoxanthine + De-hypoxanthine futalosine  (cytosol)
   Genes: WP_047122578.1

4. Dehypoxanthinylfutalosine cyclase (DHXFUTC)
   2 S-Adenosyl-L-methionine + 2 Flavodoxin reduced + De-hypoxanthine futalosine -> 2 5'-Deoxyadenosine + 2 Flavodoxin semi oxidized + 2 L-Methionine + Cyclic de-hypoxanthine futalosine  (cytosol)
   Genes: WP_029381075.1 or WP_029381099.1

5. 1,4-dihydroxy-6-naphthoate synthase (DHNAS)
   Cyclic de-hypoxanthine futalosine -> 1,4-Dihydroxy-2-naphthoate + D-Glyceraldehyde  (cytosol)
   Genes: WP_029382088.1

6. Hydroxymethylpyrimidine kinase (CTP) (HMPK2)
   4-Amino-5-hydroxymethyl-2-methylpyrimidine + CTP -> 4-Amino-2-methyl-5-phosphomethylpyrimidine + CDP + H+  (cytosol)
   Genes: WP_029384523.1

7. Hydroxymethylpyrimidine kinase (UTP) (HMPK3)
   4-Amino-5-hydroxymethyl-2-methylpyrimidine + UTP -> 4-Amino-2-methyl-5-phosphomethylpyrimidine + H+ + UDP  (cytosol)
   Genes: WP_029384523.1

8. Hydroxymethylpyrimidine kinase (GTP) (HMPK4)
   4-Amino-5-hydroxymethyl-2-methylpyrimidine + GTP -> 4-Amino-2-methyl-5-phosphomethylpyrimidine + GDP + H+  (cytosol)
   Genes: WP_029384523.1

9. 2C-methyl-D-erythritol 2,4 cyclodiphosphate dehydratase (MECDPDH4)
   2-C-methyl-D-erythritol 2,4-cyclodiphosphate + H+ + Ferredoxin (reduced form 4:2) -> 1-hydroxy-2-methyl-2-(E)-butenyl 4-diphosphate + H2O + Ferredoxin (oxidized form 4:2)  (cytosol)
   Genes: WP_047121699.1

10. Phosphopantothenate-cysteine ligase (PPNCL), EC 6.3.2.5
   D-4'-Phosphopantothenate + CTP + L-Cysteine -> N-((R)-4-Phosphopantothenoyl)-L-cysteine + CDP + H+ + Phosphate  (cytosol)
   Genes: WP_029383823.1 or WP_047122252.1

Genes: WP_029382549.1, WP_029382088.1, WP_029381075.1, WP_029381099.1, WP_047122578.1, WP_029381079.1, WP_029384523.1, WP_047121699.1, WP_029383823.1, WP_047122252.1